Organism: Rattus norvegicus (translated from human by orthology)
Evidence: text mining, prediction, high-throughput screens or automatic expansion of pathway diagrams; not curated as such by hand

Text-mined or predicted regulation:
1. Transcription factors without a cited paper, each regulates transcription of [this gene product]: A0A8I5ZMQ8, A6IHU9, Egr1, Esr1, Foxa1, Gata3, Hnf4a, Runx1, Tfap2c [PAZAR, DoRothEA confidence D]; Gata2, Mitf [ARACNe-GTEx, PAZAR, DoRothEA confidence D]

Target: A0A8I6G9C1
Identifier: A0A8I6G9C1